Clusters of the STRING functional association network
Organism: Macaca mulatta

Vasoactive, and Adenylyl cyclase class-4/guanylyl cyclase: NPPA, NPR1, NPR2, NPR3, NPPC, NPPB
Mixed, incl. Serpentine type 7TM GPCR chemoreceptor Srv, and Transcription elongation factor A-like/Brain expressed X-linked: OR6B2, TCEAL9, GPR160, SAMD7, OTOS, OR6B3, OPN1SW
Olfactory receptor: OR2A12, OR6Y1, OR6P1, OR51A4, OR8K1, OR4F6, OR2B3, OR8A1, OR5B21, OR6B1, OR56A1, OR10D3, OR5W2, OR6F1, OR13G1, OR3A1, F7GI60_MACMU, OR11A1, OR52N4, ENSMMUP00000042869, OR52L1, OR4E2, LOC705993, GRK2, OR9A4, OR51M1, OR4E1, LOC697422, LOC114674081, LOC114674167, OR52B2, GRK3, ARRB2, OR5B12, OR5D14, OR5B2, OR14A2, OR7A10, OR6N2, OR8D4, LOC717965, OR51G2, OR51S1, OR7E24, OR14K1, LOC719077, OR8B8, LOC721914, LOC717598, OR13A1, ARRB1, LOC715628, OR2L5
Olfactory receptor: OR2A12, OR6Y1, OR6P1, OR51A4, OR8K1, OR2B3, OR8A1, OR5B21, OR6B1, OR56A1, OR10D3, OR5W2, OR6F1, OR13G1, OR3A1, F7GI60_MACMU, OR11A1, OR52N4, OR52L1, OR4E2, LOC705993, GRK2, OR9A4, OR51M1, LOC114674081, LOC114674167, OR52B2, GRK3, ARRB2, OR5B12, OR5D14, OR5B2, OR14A2, OR7A10, OR6N2, OR8D4, LOC717965, OR51G2, OR51S1, OR7E24, LOC719077, OR8B8, LOC721914, LOC717598, OR13A1, ARRB1, LOC715628, OR2L5
Olfactory receptor: OR2A12, OR6Y1, OR6P1, OR51A4, OR8K1, OR2B3, OR8A1, OR5B21, OR6B1, OR56A1, OR10D3, OR5W2, OR3A1, F7GI60_MACMU, OR11A1, OR52N4, OR52L1, OR4E2, LOC705993, GRK2, OR9A4, OR51M1, LOC114674081, LOC114674167, OR52B2, GRK3, ARRB2, OR5B12, OR5D14, OR5B2, OR7A10, OR6N2, OR8D4, LOC717965, OR51G2, OR51S1, OR7E24, LOC719077, OR8B8, LOC721914, LOC717598, ARRB1, LOC715628
Olfactory transduction: OR2A12, OR6Y1, OR6P1, OR8K1, OR2B3, OR8A1, OR5B21, OR6B1, OR56A1, OR10D3, OR5W2, OR3A1, OR11A1, OR52L1, OR4E2, LOC705993, GRK2, OR9A4, OR51M1, LOC114674081, LOC114674167, OR52B2, GRK3, ARRB2, OR5B12, OR5B2, OR7A10, OR6N2, OR8D4, LOC717965, OR51G2, OR51S1, OR7E24, LOC719077, OR8B8, LOC717598, ARRB1
Olfactory transduction: OR6Y1, OR8K1, OR2B3, OR8A1, OR5B21, OR6B1, OR56A1, OR10D3, OR5W2, OR3A1, OR11A1, OR52L1, OR4E2, LOC705993, GRK2, OR9A4, OR51M1, OR52B2, GRK3, ARRB2, OR5B12, OR5B2, OR7A10, OR6N2, OR8D4, LOC717965, OR51G2, OR51S1, OR7E24, OR8B8, LOC717598, ARRB1
Olfactory transduction: OR6Y1, OR8K1, OR2B3, OR8A1, OR5B21, OR6B1, OR56A1, OR10D3, OR5W2, OR3A1, OR11A1, OR52L1, OR4E2, LOC705993, GRK2, OR9A4, OR52B2, GRK3, ARRB2, OR6N2, OR8D4, LOC717965, OR7E24, OR8B8, LOC717598, ARRB1
Mixed, incl. Arrestin, and Beta-adrenergic receptor kinase activity: OR6Y1, OR8K1, OR2B3, OR8A1, OR5B21, OR6B1, OR10D3, OR3A1, OR4E2, LOC705993, GRK2, OR9A4, GRK3, ARRB2, OR8D4, LOC717965, OR7E24, OR8B8, LOC717598, ARRB1
Mixed, incl. Arrestin, and Beta-adrenergic receptor kinase activity: OR6Y1, OR8K1, OR2B3, OR5B21, OR6B1, OR10D3, OR3A1, GRK2, OR9A4, GRK3, ARRB2, LOC717965, OR7E24, LOC717598, ARRB1
Mixed, incl. Arrestin, and Beta-adrenergic receptor kinase activity: OR6B1, OR10D3, OR3A1, GRK2, OR9A4, GRK3, ARRB2, OR7E24, LOC717598, ARRB1
Arrestin, and Beta-adrenergic receptor kinase activity: GRK2, GRK3, ARRB2, LOC717598, ARRB1
Mixed, incl. HAUS complex, and Lysophosphatidic acid receptor EDG-2: HAUS8, H9H2Q7_MACMU, GPR78, SPRED3, HAUS5, HAUS4, HAUS1, ENSMMUP00000065374, ENSMMUP00000070202, ENSMMUP00000072899, HAUS2, HAUS7, LOC114675592, ENSMMUP00000078926, LOC698781, HAUS6
HAUS complex, and Focal adhesion: HAUS8, HAUS5, HAUS4, HAUS1, ENSMMUP00000070202, ENSMMUP00000072899, HAUS2, HAUS7, LOC114675592, ENSMMUP00000078926, HAUS6
HAUS complex: HAUS8, HAUS5, HAUS4, HAUS1, HAUS7, HAUS6
CENP-A containing chromatin, and PCAF, N-terminal: LOC714001, F7C6W4_MACMU, MYSM1, H2AC12, KAT2B
Mixed, incl. Ca2+ activated K+ channels, and DARPP-32 events: PRKAR2A, KCNU1, PALM2AKAP2, PDE4C, KCNMB3, PRKG1, PDE4D, SLC24A4, KCNMB2, KCNMB4, PRKAR2B, MRVI1, KCNN3, LIPE, KCNMA1, PDZK1, PRKG2, PRKACG, KCND2, AKAP10, OR8I2, AKAP5, SLC8A2, GPR161, AKAP6, PRKACA, KCNN2, PRKACB, OR9Q1, C12H2orf88, ANKRD62, AKAP12, OR1J1, SLC8A3, LOC106995866, OR14I1, PPP1R17, KCNMB1, PRKAR1B, OR6V1, PRKAR1A, AKAP1, MTMR12, KCNN1
Mixed, incl. Ca2+ activated K+ channels, and DARPP-32 events: PRKAR2A, KCNU1, PALM2AKAP2, PDE4C, KCNMB3, PRKG1, PDE4D, SLC24A4, KCNMB2, KCNMB4, PRKAR2B, MRVI1, KCNN3, LIPE, KCNMA1, PDZK1, PRKG2, PRKACG, KCND2, AKAP10, AKAP5, SLC8A2, GPR161, AKAP6, PRKACA, KCNN2, PRKACB, C12H2orf88, ANKRD62, AKAP12, SLC8A3, PPP1R17, KCNMB1, PRKAR1B, OR6V1, PRKAR1A, AKAP1, MTMR12, KCNN1
Mixed, incl. DARPP-32 events, and WSK motif: PRKAR2A, PALM2AKAP2, PDE4C, PDE4D, PRKAR2B, LIPE, PDZK1, PRKACG, AKAP10, AKAP5, GPR161, AKAP6, PRKACA, PRKACB, C12H2orf88, ANKRD62, AKAP12, PRKAR1B, PRKAR1A, AKAP1, MTMR12
CREB1 phosphorylation through the activation of Adenylate Cyclase, and Phosphodiesterase 4 upstream conserved regions (UCR): PRKAR2A, PDE4C, PDE4D, PRKAR2B, LIPE, PRKACG, AKAP5, GPR161, AKAP6, PRKACA, PRKACB, PRKAR1B, PRKAR1A, AKAP1
Mixed, incl. Negative regulation of sister chromatid segregation, and Mitotic sister chromatid segregation: ASPM, NUF2, CDC20B, AURKB, BUB3, DLGAP5, SPC24, CDCA3, SPAG5, KNTC1, TOP2A, H9H3J4_MACMU, ARHGAP11A, NUSAP1, ERCC6L, CDCA8, CENPF, CENPA, PBK, PLK1, CKAP2, NDC80, HJURP, ESPL1, ZWINT, KIF11, CCNB1, CENPE, CDK1, AURKA, ECT2, CDC20, PRC1, MELK, BIRC5, BUB1B, NSL1, BUB1, NEK2, KNL1, KIF20A, PLK2, ENSMMUP00000053583, KIF23, CCNB2, MKI67, PTTG1, MAD1L1, TACC3, MIS12, TPX2, DSN1, MAD2L1, SPC25, CEP55, INCENP, RACGAP1, TTK, ZWILCH
cAMP, and cAMP-dependent protein kinase catalytic subunit: PRKAR2A, PRKAR2B, PRKACG, PRKACA, PRKACB, PRKAR1A
Mixed, incl. Ca2+ activated K+ channels, and cGMP: KCNU1, KCNMB3, PRKG1, SLC24A4, KCNMB2, KCNMB4, MRVI1, KCNN3, KCNMA1, PRKG2, KCND2, SLC8A2, KCNN2, SLC8A3, PPP1R17, KCNMB1, KCNN1
Ca2+ activated K+ channels: KCNU1, KCNMB3, KCNMB2, KCNMB4, KCNN3, KCNMA1, KCND2, KCNN2, KCNMB1, KCNN1
Potassium channel, calcium-activated, BK, beta subunit, and Calcium-activated BK potassium channel alpha subunit: KCNU1, KCNMB2, KCNMB4, KCNMA1, KCNMB1
Mixed, incl. cGMP, and Sodium/calcium exchanger protein: PRKG1, SLC24A4, MRVI1, PRKG2, SLC8A2, SLC8A3, PPP1R17
Mixed, incl. 3-hydroxyisobutyrate dehydrogenase-like, NAD-binding domain, and Histone H3-di/monomethyl-lysine-4 FAD-dependent demethylase activity: GLYR1, KDM1B, LOC705469, H3C8, LOC696808-2
Olfaction: OR10A7, OR2D2, OR10A4, OR2AG1, OR2D3
Bitter taste receptor activity, and Serpentine type 7TM GPCR chemoreceptor Srsx: OR8D1, LOC706880, OR5K1, OR10G7, TAS2R38
Mixed, incl. Olfactory receptor, and Azurophil granule membrane: BRI3, F6YDA6_MACMU, LOC719948, ENSMMUP00000069339, OR2A5
Mixed, incl. TRP channels, and Elevation of cytosolic Ca2+ levels: TRPC7, FFAR2, STIM1, TRPM2, MCOLN3, TRPM3, ASIC1, TRPV5, MRGPRD, ASIC2, TRPC1, ASIC4, FFAR4, TRPV2, GPR65, GPR142, ASIC3, PRKCG, TRPC3, STIM2, TRPV1, OR51E2, ITPR2, ITPR3, TRPV3, ATXN2, ITPR1, TRPM8, TRPA1, TRPC6, ORAI1, TMEM150C, TRPM4, TRPV4, ATXN3, GPR132, PRKCB, ORAI3, PIEZO1, PIEZO2, ORAI2, ASIC5, LOC708732, ATXN2L, MCOLN2, FFAR1, TRPM7
Mixed, incl. TRP channels, and Store-operated calcium entry: TRPC7, STIM1, TRPM2, MCOLN3, TRPM3, ASIC1, TRPV5, MRGPRD, ASIC2, TRPC1, ASIC4, TRPV2, ASIC3, PRKCG, TRPC3, STIM2, TRPV1, ITPR2, ITPR3, TRPV3, ATXN2, ITPR1, TRPM8, TRPA1, TRPC6, ORAI1, TMEM150C, TRPM4, TRPV4, ATXN3, PRKCB, ORAI3, PIEZO1, PIEZO2, ORAI2, ASIC5, ATXN2L, MCOLN2, TRPM7
Mixed, incl. Store-operated calcium channel activity, and Inositol 1,4,5-trisphosphate receptor: TRPC7, STIM1, TRPV5, TRPC1, PRKCG, TRPC3, STIM2, ITPR2, ITPR3, ATXN2, ITPR1, TRPC6, ORAI1, TRPM4, TRPV4, ATXN3, PRKCB, ORAI3, ORAI2, ATXN2L
Store-operated calcium channel activity, and Hypotonic salinity response: TRPC7, STIM1, TRPC1, STIM2, TRPC6, ORAI1, TRPM4, TRPV4, ORAI3, ORAI2
Store-operated calcium entry: STIM1, STIM2, ORAI1, ORAI3, ORAI2
Inositol 1,4,5-trisphosphate receptor, and Josephin: ITPR2, ITPR3, ATXN2, ITPR1, ATXN3
TRP channels, and Epithelial sodium channel: TRPM2, MCOLN3, TRPM3, ASIC1, MRGPRD, ASIC2, ASIC4, TRPV2, ASIC3, TRPV1, TRPV3, TRPM8, TRPA1, TMEM150C, PIEZO1, PIEZO2, ASIC5, MCOLN2, TRPM7
TRP channels: TRPM2, MCOLN3, TRPM3, MRGPRD, TRPV2, TRPV1, TRPV3, TRPM8, TRPA1, PIEZO2, MCOLN2, TRPM7
Thermoception, and Piezo: MRGPRD, TRPV1, TRPM8, TRPA1, PIEZO2
Mucolipin, and Calcium-dependent cell-matrix adhesion: TRPM2, MCOLN3, TRPV2, MCOLN2, TRPM7
